Pathway: Nucleotide excision repair - Candidatus Ponderosibacter sp. Uisw_141_02
KEGG pathway pond03420
Organism: Candidatus Ponderosibacter sp. Uisw_141_02 (Prokaryotes > Bacteria > Alphaproteobacteria > Ponderosibacter)
Projected from a reference pathway through KEGG orthologs, so not all of it need apply to this organism.
Only part of this genome's gene assignments is listed here.
Class: Genetic Information Processing > Replication and repair

## Genes
ligA (ABXT40_02965): DNA ligase (NAD+) [K01972; EC 6.5.1.2]
polA (ABXT40_09280): DNA polymerase I [K02335; EC 2.7.7.7]
uvrB (ABXT40_02610): excinuclease ABC subunit B [K03702]
